2725477.13 (emmamglass/ProbioticsAndWomensHealth): beta-Alanine metabolism
Organism: Pseudomonas tohonis
9 reactions and 35 genes.
The model file names no subsystems; reactions are grouped by the subsystem or pathway that their identifiers have in BiGG, VMH, KEGG or MetaCyc, so a group may be only a fragment of its pathway.
The model names genes by KEGG entries, such as pset:THL1_4596. These are probably homologs, not this organism's own genes.

- 3-Hydroxypropanoyl-CoA <-> Acrylyl-CoA + H2O in the cytosol. 3-Hydroxypropionyl-CoA hydro-lyase (EC 4.2.1.116, 4.2.1.17), encoded by pset:THL1_4596 or pset:THL1_3186 or mag:amb3583 or pall:UYA_12840 or pmy:Pmen_1580 or pdr:H681_07030 or pmk:MDS_3611 or pset:THL1_2276 or dex:HWD60_13890 or shyd:CJD35_06270 or pset:THL1_3612 or pre:PCA10_47470 or pset:THL1_2316.
- Acrylyl-CoA + FADH2 -> FAD + Propionyl-CoA in the cytosol. Propanoyl-Coa:(Acceptor) 2,3-Oxidoreductase (EC 1.3.99.3), encoded by zal:AZF00_10320 or msd:MYSTI_02768 or rhq:IM25_17325 or rpt:Rpal_0885 or pset:THL1_1944 or tmo:TMO_0697 or rrs:RoseRS_2972 or ssia:A7J05_34605 or paf:PAM18_5107 or fre:Franean1_4497 or bme:BMEII0495 or pau:PA14_17810 or pre:PCA10_32380.
- 3-Oxopropanoate + NAD + CoA <-> NADH + CO2 + Acetyl-CoA in the cytosol. 3-Oxopropanoate:NAD+ oxidoreductase (decarboxylating, (EC 1.2.1.18, 1.2.1.27), encoded by pre:PCA10_50240 or pset:THL1_4332.
- NADP + CoA + 3-Oxopropanoate <-> NADPH + CO2 + Acetyl-CoA in the cytosol. 3-Oxopropanoate:NADP+ oxidoreductase (decarboxylating, (EC 1.2.1.18), encoded by pre:PCA10_50240 or pset:THL1_4332.
- L-Aspartate + H+ -> beta-Alanine + CO2 in the cytosol. L-Aspartate 1-Carboxy-Lyase (Beta-Alanine-Forming) (EC 4.1.1.11, 4.1.1.15), encoded by pset:THL1_4904.
- ATP + beta-Alanine + Pantoate -> AMP + PAN + PPi + 2 H+ in the cytosol. Pantoate:Beta-Alanine Ligase (Amp-Forming) (EC 6.3.2.1), encoded by pset:THL1_4903.
- 3-Aminopropanal + H2O + NAD <-> NADH + 2 H+ + beta-Alanine in the cytosol. 3-aminopropanal:NAD+ oxidoreductase (EC 1.2.1.-, 1.2.1.19, 1.2.1.3), encoded by bxe:Bxe_A0172 or pre:PCA10_51510 or sld:T261_0279.
- L-Alanine + 3-Oxopropanoate <-> Pyruvate + beta-Alanine in the cytosol. Beta-Alanine--Pyruvate Aminotransferase (EC 2.6.1.18), encoded by pre:PCA10_50260.
- H+ + Malonyl-CoA -> CO2 + Acetyl-CoA in the cytosol. Malonyl-CoA Decarboxylase (EC 4.1.1.9), encoded by sme:SMa0151.

Genes: pset:THL1_4596, pset:THL1_3186, mag:amb3583, pall:UYA_12840, pmy:Pmen_1580, pdr:H681_07030, pmk:MDS_3611, pset:THL1_2276, dex:HWD60_13890, shyd:CJD35_06270, pset:THL1_3612, pre:PCA10_47470, pset:THL1_2316, pset:THL1_4903, zal:AZF00_10320, msd:MYSTI_02768, rhq:IM25_17325, rpt:Rpal_0885, pset:THL1_1944, tmo:TMO_0697, rrs:RoseRS_2972, ssia:A7J05_34605, paf:PAM18_5107, fre:Franean1_4497, bme:BMEII0495, pau:PA14_17810, pre:PCA10_32380, pre:PCA10_50240, pset:THL1_4332, pset:THL1_4904, bxe:Bxe_A0172, pre:PCA10_51510, sld:T261_0279, pre:PCA10_50260, sme:SMa0151